A KEGG organism pathway
Organism: Pseudomonas psychrophila (Prokaryotes > Bacteria > other Gammaproteobacteria > Pseudomonas)
The steps and any description are KEGG's general ones. This genome's genes are matched to them by orthology.

## Reaction sequence 1
1. 5-Phospho-alpha-D-ribose 1-diphosphate <=> 1-(5-Phospho-D-ribosyl)-ATP. 1-(5-Phospho-D-ribosyl)-ATP + Diphosphate <=> ATP + 5-Phospho-alpha-D-ribose 1-diphosphate (R01071, EC 2.4.2.17). Catalysed by ATP phosphoribosyltransferase: G5J76_22590; ATP phosphoribosyltransferase regulatory subunit: G5J76_00765.
2. 1-(5-Phospho-D-ribosyl)-ATP => Phosphoribosyl-AMP. 1-(5-Phospho-D-ribosyl)-ATP + H2O <=> Phosphoribosyl-AMP + Diphosphate (R04035, EC 3.6.1.31). Catalysed by phosphoribosyl-ATP pyrophosphohydrolase: G5J76_01435.
3. Phosphoribosyl-AMP => 5-(5-Phospho-D-ribosylaminoformimino)-1-(5-phosphoribosyl)-imidazole-4-carboxamide. Phosphoribosyl-AMP + H2O <=> 5-(5-Phospho-D-ribosylaminoformimino)-1-(5-phosphoribosyl)-imidazole-4-carboxamide (R04037, EC 3.5.4.19). Catalysed by phosphoribosyl-AMP cyclohydrolase: hisI (G5J76_01430).
4. 5-(5-Phospho-D-ribosylaminoformimino)-1-(5-phosphoribosyl)-imidazole-4-carboxamide <=> N-(5'-Phospho-D-1'-ribulosylformimino)-5-amino-1-(5''-phospho-D-ribosyl)-4-imidazolecarboxamide (R04640, EC 5.3.1.16). Catalysed by phosphoribosylformimino-5-aminoimidazole carboxamide ribotide isomerase: hisA (G5J76_01745).
5. N-(5'-Phospho-D-1'-ribulosylformimino)-5-amino-1-(5''-phospho-D-ribosyl)-4-imidazolecarboxamide => D-erythro-1-(Imidazol-4-yl)glycerol 3-phosphate. N-(5'-Phospho-D-1'-ribulosylformimino)-5-amino-1-(5''-phospho-D-ribosyl)-4-imidazolecarboxamide + L-Glutamine <=> D-erythro-1-(Imidazol-4-yl)glycerol 3-phosphate + 1-(5'-Phosphoribosyl)-5-amino-4-imidazolecarboxamide + L-Glutamate (R04558, EC 4.3.2.10). Catalysed by imidazole glycerol-phosphate synthase subunit HisF: hisF (G5J76_01740); imidazole glycerol-phosphate synthase subunit HisH: hisH (G5J76_01755).
6. D-erythro-1-(Imidazol-4-yl)glycerol 3-phosphate => 3-(Imidazol-4-yl)-2-oxopropyl phosphate. D-erythro-1-(Imidazol-4-yl)glycerol 3-phosphate <=> 3-(Imidazol-4-yl)-2-oxopropyl phosphate + H2O (R03457, EC 4.2.1.19). Catalysed by imidazoleglycerol-phosphate dehydratase: hisB (G5J76_01760).
7. 3-(Imidazol-4-yl)-2-oxopropyl phosphate <=> L-Histidinol phosphate. L-Histidinol phosphate + 2-Oxoglutarate <=> 3-(Imidazol-4-yl)-2-oxopropyl phosphate + L-Glutamate (R03243, EC 2.6.1.9). Catalysed by histidinol-phosphate aminotransferase: G5J76_11550, G5J76_22580.
8. L-Histidinol phosphate => L-Histidinol. L-Histidinol phosphate + H2O <=> L-Histidinol + Orthophosphate (R03013, EC 3.1.3.15). Catalysed by histidinol-phosphatase: G5J76_04130, G5J76_10985.
9. L-Histidinol => L-Histidinal. L-Histidinol + NAD+ <=> L-Histidinal + NADH + H+ (R03012, EC 1.1.1.23). Catalysed by histidinol dehydrogenase: hisD (G5J76_22585).
10. L-Histidinal => L-Histidine. L-Histidinal + H2O + NAD+ <=> L-Histidine + NADH + H+ (R01163, EC 1.1.1.23). Catalysed by histidinol dehydrogenase: hisD.

## Reaction sequence 2
1. L-Histidine => Urocanate. L-Histidine <=> Urocanate + Ammonia (R01168, EC 4.3.1.3). Catalysed by histidine ammonia-lyase: G5J76_01205, hutH (G5J76_01515).
2. Urocanate => 4-Imidazolone-5-propanoate. 4-Imidazolone-5-propanoate <=> Urocanate + H2O (R02914, EC 4.2.1.49). Catalysed by urocanate hydratase: hutU (G5J76_01520), hutU (G5J76_17215).
3. 4-Imidazolone-5-propanoate => N-Formimino-L-glutamate. 4-Imidazolone-5-propanoate + H2O <=> N-Formimino-L-glutamate (R02288, EC 3.5.2.7). Catalysed by imidazolonepropionase: G5J76_01505.
4. N-Formimino-L-glutamate => N-Formyl-L-glutamate. N-Formimino-L-glutamate + H2O <=> N-Formyl-L-glutamate + Ammonia (R02286, EC 3.5.3.13). Catalysed by formimidoylglutamate deiminase: G5J76_01535.
5. N-Formyl-L-glutamate => L-Glutamate. N-Formyl-L-glutamate + H2O <=> Formate + L-Glutamate (R00525, EC 3.5.1.68). Catalysed by N-formylglutamate deformylase: hutG (G5J76_01500).

## Further reactions
L-Glutamate + L-Cysteine => gamma-L-Glutamyl-L-cysteine. ATP + L-Glutamate + L-Cysteine <=> ADP + Orthophosphate + gamma-L-Glutamyl-L-cysteine (R00894, EC 6.3.2.2). Catalysed by glutamate---cysteine ligase: G5J76_01605.

## Compounds on the reference map, across all species
L-Glutamate; 2-Oxoglutarate; L-Aspartate; L-Cysteine; 5-Phospho-alpha-D-ribose 1-diphosphate; L-Histidine; Carnosine; Histamine; N-Formimino-L-glutamate; gamma-L-Glutamyl-L-cysteine; Urocanate; L-Histidinol; N-Formyl-L-aspartate; N-Formyl-L-glutamate; L-Histidinol phosphate; N(pi)-Methyl-L-histidine; beta-Alanyl-N(pi)-methyl-L-histidine; 3-(Imidazol-4-yl)-2-oxopropyl phosphate; L-Histidinal; 1-(5-Phospho-D-ribosyl)-ATP; Phosphoribosyl-AMP; Imidazole-4-acetate; Imidazol-5-yl-pyruvate; N-Formimino-L-aspartate; 4-Imidazolone-5-propanoate; 1-(5-Phosphoribosyl)imidazole-4-acetate; D-erythro-1-(Imidazol-4-yl)glycerol 3-phosphate; 1-(5'-Phosphoribosyl)-5-amino-4-imidazolecarboxamide; 5-(5-Phospho-D-ribosylaminoformimino)-1-(5-phosphoribosyl)-imidazole-4-carboxamide; N-(5'-Phospho-D-1'-ribulosylformimino)-5-amino-1-(5''-phospho-D-ribosyl)-4-imidazolecarboxamide; N-Methylhistamine; Imidazole-4-acetaldehyde; (1-Ribosylimidazole)-4-acetate; 4-Imidazolone-5-acetate; 4-(beta-Acetylaminoethyl)imidazole; Hydantoin-5-propionate; Imidazole lactate; Ergothioneine; Thiourocanic acid; 4-Oxoglutaramate; Hercynine; Methylimidazole acetaldehyde; Methylimidazoleacetic acid; N-Carbamyl-L-glutamate; Isoglutamine; Formylisoglutamine; Dihydrourocanate; S-(Hercyn-2-yl)-L-cysteine S-oxide; gamma-L-Glutamyl-S-(hercyn-2-yl)-L-cysteine S-oxide

Name of this pathway: Histidine metabolism - Pseudomonas psychrophila
KEGG pathway ppsh00340
Class: Metabolism > Amino acid metabolism

## Modules complete in this genome
Histidine biosynthesis, PRPP => histidine (M00026)
Histidine degradation, histidine => N-formiminoglutamate => glutamate (M00045)

## Related pathways
Pentose phosphate pathway; Purine metabolism; Alanine, aspartate and glutamate metabolism
